Multi-process regulation > UPR (Unfolded Protein Response) signalling > IRE1-bZIP60 pathway > bifunctional protein kinase and ribonuclease (IRE1)
Physcomitrium patens, MapMan bin assignment (PLAZA 5.0)

Identifier: 27.11.1.1
Parent bin: Multi-process regulation > UPR (Unfolded Protein Response) signalling > IRE1-bZIP60 pathway

Genes assigned to this bin (2):
- LOC112291236 (uncharacterized LOC112291236)
- LOC112294518 (serine/threonine-protein kinase/endoribonuclease IRE1b)
